Methylglyoxal degradation in Klebsiella terrigena

Class: Secondary metabolite metabolism. Proteins placed by automatic annotation (unreviewed entries).

Sub-pathway: (R)-lactate from methylglyoxal
Step 1 of 2: lactoylglutathione lyase (EC 4.4.1.5). Genes: gloA (NCTC9997_02829, A0A1V2BK06)
  (R)-S-lactoylglutathione = methylglyoxal + glutathione [RHEA:19069]
Step 2 of 2: hydroxyacylglutathione hydrolase (EC 3.1.2.6). Genes: gloB (NCTC9997_05039, A0A7Z8ZFF0)
  an S-(2-hydroxyacyl)glutathione + H2O = a 2-hydroxy carboxylate + glutathione + H(+) [RHEA:21864]
